Peptidoglycan biosynthesis in Amycolatopsis rhizosphaerae

Class: Cell wall biogenesis. Proteins placed by automatic annotation (unreviewed entries).

Member: D-alanine--D-alanine ligase (EC 6.3.2.4). Genes: ddl (FNH05_29800, A0A558B076), ddl (FNH05_27500, A0A558B8E8), ddl (FNH05_10845, A0A558CZ81)
  2 D-alanine + ATP = D-alanyl-D-alanine + ADP + phosphate + H(+) [RHEA:11224]
Member: glutamate racemase (EC 5.1.1.3). Genes: murI (FNH05_00385, A0A558DPC1)
  L-glutamate = D-glutamate [RHEA:12813]
Member: UDP-N-acetylmuramoyl-L-alanine--D-glutamate ligase (EC 6.3.2.9). Genes: murD (FNH05_09465, A0A558D3I8)
  UDP-N-acetyl-alpha-D-muramoyl-L-alanine + D-glutamate + ATP = UDP-N-acetyl-alpha-D-muramoyl-L-alanyl-D-glutamate + ADP + phosphate + H(+) [RHEA:16429]
Member: UDP-N-acetylglucosamine 1-carboxyvinyltransferase (EC 2.5.1.7). Genes: murA (FNH05_07060, A0A558D9J6)
  phosphoenolpyruvate + UDP-N-acetyl-alpha-D-glucosamine = UDP-N-acetyl-3-O-(1-carboxyvinyl)-alpha-D-glucosamine + phosphate [RHEA:18681]
Member: UDP-N-acetylmuramate--L-alanine ligase (EC 6.3.2.8). Genes: murC (FNH05_09480, A0A558D3J4)
  UDP-N-acetyl-alpha-D-muramate + L-alanine + ATP = UDP-N-acetyl-alpha-D-muramoyl-L-alanine + ADP + phosphate + H(+) [RHEA:23372]
Member: UDP-N-acetylmuramoyl-L-alanyl-D-glutamate--2,6-diaminopimelate ligase (EC 6.3.2.13). Genes: murE (FNH05_09450, A0A558D3I7)
  UDP-N-acetyl-alpha-D-muramoyl-L-alanyl-D-glutamate + meso-2,6-diaminopimelate + ATP = UDP-N-acetyl-alpha-D-muramoyl-L-alanyl-gamma-D-glutamyl-meso-2,6-diaminopimelate + ADP + phosphate + H(+) [RHEA:23676]
Member: UDP-N-acetylmuramoyl-tripeptide--D-alanyl-D-alanine ligase (EC 6.3.2.10). Genes: murF (FNH05_09455, A0A558D3J2)
  D-alanyl-D-alanine + UDP-N-acetyl-alpha-D-muramoyl-L-alanyl-gamma-D-glutamyl-meso-2,6-diaminopimelate + ATP = UDP-N-acetyl-alpha-D-muramoyl-L-alanyl-gamma-D-glutamyl-meso-2,6-diaminopimeloyl-D-alanyl-D-alanine + ADP + phosphate + H(+) [RHEA:28374]
Member: phospho-N-acetylmuramoyl-pentapeptide-transferase (EC 2.7.8.13). Genes: mraY (FNH05_09460, A0A558D3L7)
  UDP-N-acetyl-alpha-D-muramoyl-L-alanyl-gamma-D-glutamyl-meso-2,6-diaminopimeloyl-D-alanyl-D-alanine + di-trans,octa-cis-undecaprenyl phosphate = di-trans,octa-cis-undecaprenyl diphospho-N-acetyl-alpha-D-muramoyl-L-alanyl-D-glutamyl-meso-2,6-diaminopimeloyl-D-alanyl-D-alanine + UMP [RHEA:28386]
Member: undecaprenyldiphospho-muramoylpentapeptide beta-N-acetylglucosaminyltransferase (EC 2.4.1.227). Genes: murG (FNH05_09475, A0A558D3K9)
  di-trans,octa-cis-undecaprenyl diphospho-N-acetyl-alpha-D-muramoyl-L-alanyl-D-glutamyl-meso-2,6-diaminopimeloyl-D-alanyl-D-alanine + UDP-N-acetyl-alpha-D-glucosamine = di-trans,octa-cis-undecaprenyl diphospho-[N-acetyl-alpha-D-glucosaminyl-(1->4)]-N-acetyl-alpha-D-muramoyl-L-alanyl-D-glutamyl-meso-2,6-diaminopimeloyl-D-alanyl-D-alanine + UDP + H(+) [RHEA:31227]
Member: lipid II isoglutaminyl synthase (glutamine-hydrolyzing) (EC 6.3.5.13); glutaminase (EC 3.5.1.2). Genes: gatD (FNH05_06295, A0A558DCV2)
  beta-D-GlcNAc-(1->4)-Mur2Ac(oyl-L-Ala-gamma-D-Glu-L-Lys-D-Ala-D-Ala)-di-trans,octa-cis-undecaprenyl diphosphate + L-glutamine + ATP + H2O = beta-D-GlcNAc-(1->4)-Mur2Ac(oyl-L-Ala-D-isoglutaminyl-L-Lys-D-Ala-D-Ala)-di-trans,octa-cis-undecaprenyl diphosphate + L-glutamate + ADP + phosphate + H(+) [RHEA:57928]
  L-glutamine + H2O = L-glutamate + NH4(+) [RHEA:15889]
Member: lipid II isoglutaminyl synthase (glutamine-hydrolyzing) (EC 6.3.5.13). Genes: murT (FNH05_06300, A0A558DCR9)
  beta-D-GlcNAc-(1->4)-Mur2Ac(oyl-L-Ala-gamma-D-Glu-L-Lys-D-Ala-D-Ala)-di-trans,octa-cis-undecaprenyl diphosphate + L-glutamine + ATP + H2O = beta-D-GlcNAc-(1->4)-Mur2Ac(oyl-L-Ala-D-isoglutaminyl-L-Lys-D-Ala-D-Ala)-di-trans,octa-cis-undecaprenyl diphosphate + L-glutamate + ADP + phosphate + H(+) [RHEA:57928]
  beta-D-GlcNAc-(1->4)-Mur2Ac(oyl-L-Ala-gamma-D-Glu-L-Lys-D-Ala-D-Ala)-di-trans,octa-cis-undecaprenyl diphosphate + ATP = beta-D-GlcNAc-(1->4)-Mur2Ac(oyl-L-Ala-gamma-D-O-P-Glu-L-Lys-D-Ala-D-Ala)-di-trans,octa-cis-undecaprenyl diphosphate + ADP [RHEA:59488]
  beta-D-GlcNAc-(1->4)-Mur2Ac(oyl-L-Ala-gamma-D-O-P-Glu-L-Lys-D-Ala-D-Ala)-di-trans,octa-cis-undecaprenyl diphosphate + NH4(+) = beta-D-GlcNAc-(1->4)-Mur2Ac(oyl-L-Ala-D-isoglutaminyl-L-Lys-D-Ala-D-Ala)-di-trans,octa-cis-undecaprenyl diphosphate + phosphate + H(+) [RHEA:57932]
Other members. Genes: FNH05_35565 (A0A558A286), FNH05_34115 (A0A558AA16), FNH05_33680 (A0A558ACU9), FNH05_28915 (A0A558B2D9), FNH05_21210 (A0A558C7X6), FNH05_14265 (A0A558CSB1), FNH05_13000 (A0A558CUJ2)
